Biotin metabolism - Peterkaempfera podocarpi
KEGG pathway ppod00780
Organism: Peterkaempfera podocarpi (Prokaryotes > Bacteria > Actinomycetota > Peterkaempfera)
Derived from the reference map by orthology, which does not show that the pathway is active here.
Only part of this genome's gene assignments is listed here.
Class: Metabolism > Metabolism of cofactors and vitamins

Reactions
- 7,8-Diaminononanoate => Dethiobiotin. ATP + 7,8-Diaminononanoate + CO2 <=> ADP + Orthophosphate + Dethiobiotin (R03182, EC 6.3.3.3). Catalysed by dethiobiotin synthetase: bioD (AB0761_02990).
- Dethiobiotin => Biotin. Dethiobiotin + Sulfur donor + 2 S-Adenosyl-L-methionine + 2 e- + 2 H+ <=> Biotin + 2 L-Methionine + 2 5'-Deoxyadenosine (R01078, EC 2.8.1.6). Catalysed by biotin synthase: bioB (AB0761_02980).
- 8-Amino-7-(carboxyamino)nonanoate => Dethiobiotin. 8-Amino-7-(carboxyamino)nonanoate + ATP <=> Dethiobiotin + ADP + Orthophosphate (R12934, EC 6.3.3.3). Catalysed by dethiobiotin synthetase: bioD.
- Biotin => Biotinyl-5'-AMP. ATP + Biotin <=> Diphosphate + Biotinyl-5'-AMP (R01074, EC 6.3.4.15). Catalysed by BirA family transcriptional regulator, biotin operon repressor / biotin---[acetyl-CoA-carboxylase] ligase: AB0761_23040.
- Biotinyl-5'-AMP => Holo-[carboxylase]. Biotinyl-5'-AMP + Apo-[carboxylase] <=> AMP + Holo-[carboxylase] (R05145, EC 6.3.4.15). Catalysed by BirA family transcriptional regulator, biotin operon repressor / biotin---[acetyl-CoA-carboxylase] ligase: AB0761_23040.

Modules complete in this genome
- Biotin biosynthesis, pimeloyl-ACP/CoA => biotin (M00123)
